Path2Models BMID000000141859: Phenylpropanoid biosynthesis
Organism: Malassezia globosa (strain ATCC MYA-4612 / CBS 7966)
1 reaction and 1 gene.
The model assigns no subsystems; reactions are grouped by the KEGG pathway of their KEGG reaction, so a group may be only a fragment of its pathway. Arrows are two-way because the pipeline did not curate directions.

- H2O + cis-beta-D-glucosyl-2-hydroxycinnamate <=> cis-2-coumarate + D-glucopyranose in the intracellular. beta-D-Glucosyl-2-coumarinate glucohydrolase (EC 3.2.1.21), encoded by MGL_2454.